One subsystem of AGORA2 Helicobacter hepaticus ATCC 51449, a genome-scale metabolic model of Helicobacter hepaticus ATCC 51449, version 2.01: 3 reactions and 5 genes.
Reactions are grouped by the subsystem they have in other AGORA2 strains.

1. Superoxide Dismutase, EC 1.15.1.1
   2 proton + 2 superoxide -> Hydrogen peroxide + O2  (cytoplasm)
   Genes: HH_RS08840

2. hydrogen peroxide reductase (thioredoxin), EC 1.11.1.7
   Hydrogen peroxide + Reduced thioredoxin -> 2 Water + Oxidized thioredoxin  (cytoplasm)
   Genes: HH_RS00295 or HH_RS05625

3. Hydrogen-Peroxide:Hydrogen-Peroxide Oxidoreductase Ec:1.11.1.6
   2 Hydrogen peroxide -> 2 Water + O2  (cytoplasm)
   Genes: HH_RS00235 or HH_RS05900

Genes: HH_RS08840, HH_RS00295, HH_RS05625, HH_RS00235, HH_RS05900

Subsystem: ROS detoxification